1-deoxy-D-xylulose 5-phosphate biosynthesis in Leucobacter triazinivorans

Class: Metabolic intermediate biosynthesis. Proteins placed by automatic annotation (unreviewed entries).

Sub-pathway: 1-deoxy-D-xylulose 5-phosphate from D-glyceraldehyde 3-phosphate and pyruvate
Step 1 of 1: 1-deoxy-D-xylulose-5-phosphate synthase (EC 2.2.1.7). Genes: dxs (EVS81_00575, A0A4P6KDP6)
  D-glyceraldehyde 3-phosphate + pyruvate + H(+) = 1-deoxy-D-xylulose 5-phosphate + CO2 [RHEA:12605]
